# RNA processing > organelle machinery > RNA homeostasis > mitochondrial mRNA stabilisation > transcript stability factor (MTSF2)

Organism: Manihot esculenta
Source: MapMan bin assignment (MapMan store resource 540)

Genes assigned to this bin (1):
- LOC110626101 (pentatricopeptide repeat-containing protein At1g52620)

Identifier: 16.6.3.2.2
Parent bin: RNA processing > organelle machinery > RNA homeostasis > mitochondrial mRNA stabilisation
